# RNA biosynthesis > RNA polymerase II-dependent transcription > transcription co-activation > MEDIATOR complex > middle module > component MED7

Organism: Malus domestica
Source: MapMan bin assignment (PLAZA 5.0)

Genes assigned to this bin (2):
- MD14G1049500
- MD12G1050700

Identifier: 15.3.4.4.2.2
Parent bin: RNA biosynthesis > RNA polymerase II-dependent transcription > transcription co-activation > MEDIATOR complex > middle module
